Glyoxylate and dicarboxylate metabolism in Flavobacterium subsaxonicum WB 4 1 42 DSM 21790
Subsystem of EMBL GEMs Flavobacterium subsaxonicum WB 4 1 42 DSM 21790, a genome-scale metabolic model of Flavobacterium subsaxonicum WB 4 1 42 DSM 21790. It holds 3 reactions and 3 genes.
The model file names no subsystems; reactions are grouped by the subsystem or pathway that their identifiers have in BiGG, VMH, KEGG or MetaCyc, so a group may be only a fragment of its pathway.

1. Glycolate oxidase, EC 1.1.3.15
   Glycolate + O2 => Glyoxylate + Hydrogen peroxide  (cytosol)
   Genes: WP_035738438.1

2. Glyoxylate oxidase
   Glyoxylate + H2O + NAD+ => 2 H+ + NADH + Oxalate  (cytosol)
   Genes: WP_026991849.1

3. Glycine oxidase, EC 1.4.3.19, 1.4.3.3
   Glycine + H2O + O2 => Glyoxylate + Hydrogen peroxide + Ammonium  (cytosol)
   Genes: WP_026990467.1